Organism: Methanococcoides methylutens MM1. Proteins placed by automatic annotation (unreviewed entries).

Sub-pathway: methane from methyl-coenzyme M
Step 1 of 1: coenzyme-B sulfoethylthiotransferase (EC 2.8.4.1). Genes: MCMEM_0563 (A0A0E3SPU0), MCMEM_0560 (A0A0E3SQX9), MCMEM_0559 (A0A0E3SR43)
  coenzyme B + methyl-coenzyme M = coenzyme M-coenzyme B heterodisulfide + methane [RHEA:12532]

Pathway: methyl-coenzyme M reduction (one-carbon metabolism) in Methanococcoides methylutens MM1.
